Chorismate biosynthesis in Bifidobacterium tissieri

Class: Metabolic intermediate biosynthesis. Proteins placed by automatic annotation (unreviewed entries).

Sub-pathway: chorismate from D-erythrose 4-phosphate and phosphoenolpyruvate
Step 1 of 7: 3-deoxy-7-phosphoheptulonate synthase (EC 2.5.1.54). Genes: BTIS_0441 (A0A261FHT7), BTIS_0439 (A0A261FI24)
  D-erythrose 4-phosphate + phosphoenolpyruvate + H2O = 7-phospho-2-dehydro-3-deoxy-D-arabino-heptonate + phosphate [RHEA:14717]
Step 2 of 7: 3-dehydroquinate synthase (EC 4.2.3.4); shikimate kinase (EC 2.7.1.71). Genes: aroK (BTIS_2076, A0A261F8M8)
  7-phospho-2-dehydro-3-deoxy-D-arabino-heptonate = 3-dehydroquinate + phosphate [RHEA:21968]
  shikimate + ATP = 3-phosphoshikimate + ADP + H(+) [RHEA:13121]
Step 3 of 7: 3-dehydroquinate dehydratase (EC 4.2.1.10). Genes: aroQ (BTIS_2077, A0A261F8M1)
  3-dehydroquinate = 3-dehydroshikimate + H2O [RHEA:21096]
Step 4 of 7: shikimate dehydrogenase (NADP(+)) (EC 1.1.1.25). Genes: BTIS_1612 (A0A261FCS4)
  shikimate + NADP(+) = 3-dehydroshikimate + NADPH + H(+) [RHEA:17737]
Step 6 of 7: 3-phosphoshikimate 1-carboxyvinyltransferase (EC 2.5.1.19). Genes: aroA (BTIS_2040, A0A261F8Z3)
  3-phosphoshikimate + phosphoenolpyruvate = 5-O-(1-carboxyvinyl)-3-phosphoshikimate + phosphate [RHEA:21256]
Step 7 of 7: chorismate synthase (EC 4.2.3.5). Genes: aroC (BTIS_2075, A0A261F8U8)
  5-O-(1-carboxyvinyl)-3-phosphoshikimate = chorismate + phosphate [RHEA:21020]
